Glycine biosynthesis in Polynucleobacter hirudinilacicola

Class: Amino-acid biosynthesis. Proteins placed by automatic annotation (unreviewed entries).

Sub-pathway: glycine from L-serine
Step 1 of 1: glycine hydroxymethyltransferase (EC 2.1.2.1). Genes: glyA (B6A14_03015, A0A210RYX2)
  (6R)-5,10-methylene-5,6,7,8-tetrahydrofolate + glycine + H2O = (6S)-5,6,7,8-tetrahydrofolate + L-serine [RHEA:15481]
